RNA biosynthesis > transcriptional regulation > C2C2 transcription factor superfamily
Erigeron canadensis, MapMan bin assignment (PLAZA 5.0)

Identifier: 15.5.1
Parent bin: RNA biosynthesis > transcriptional regulation
Child terms with annotated genes: RNA biosynthesis > transcriptional regulation > C2C2 transcription factor superfamily > transcription factor (BBX-DBB) (8); RNA biosynthesis > transcriptional regulation > C2C2 transcription factor superfamily > transcription factor (BBX-CO) (19); RNA biosynthesis > transcriptional regulation > C2C2 transcription factor superfamily > GATA trancription factor families (27); RNA biosynthesis > transcriptional regulation > C2C2 transcription factor superfamily > transcription factor (YABBY) (7); RNA biosynthesis > transcriptional regulation > C2C2 transcription factor superfamily > transcription factor (DOF) (30)

RNA biosynthesis > transcriptional regulation > C2C2 transcription factor superfamily > transcription factor (BBX-DBB) (8):
- ECA234G4032
- ECA234G1223
- ECA232G4020
- ECA233G2668
- ECA248G0275
- ECA236G1807
- ECA240G2705
- ECA236G3912

RNA biosynthesis > transcriptional regulation > C2C2 transcription factor superfamily > transcription factor (BBX-CO) (19):
- ECA234G1386
- ECA246G3575
- ECA236G1365
- ECA238G0983
- ECA247G2474
- ECA233G1916
- ECA234G4485
- ECA246G3456
- ECA233G2961
- ECA236G3356
- ECA247G0457
- ECA240G4450
- ECA240G1741
- ECA246G0068
- ECA234G3161
- ECA233G4661
- ECA236G3708
- ECA236G1158
- ECA240G2391

RNA biosynthesis > transcriptional regulation > C2C2 transcription factor superfamily > GATA trancription factor families (27):
ECA232G4233, ECA233G2243, ECA233G1931, ECA248G1742, ECA246G3001, ECA232G1649, ECA240G0019, ECA246G2193, ECA233G3444, ECA236G2011, ECA246G1347, ECA240G3449, ECA236G4712, ECA238G2710, ECA246G0172, ECA233G4843, ECA238G3507, ECA246G1847, ECA236G4190, ECA240G4541, ECA234G3978, ECA247G3840, ECA248G2647, ECA238G2790, ECA236G5101,
ECA234G0279, ECA232G4164

RNA biosynthesis > transcriptional regulation > C2C2 transcription factor superfamily > transcription factor (YABBY) (7):
- ECA234G3391
- ECA246G3759
- ECA240G4206
- ECA236G3845
- ECA246G4000
- ECA233G4171
- ECA240G2529

RNA biosynthesis > transcriptional regulation > C2C2 transcription factor superfamily > transcription factor (DOF) (30):
ECA194G0011, ECA232G0143, ECA232G0311, ECA232G0892, ECA232G2057, ECA232G3791, ECA232G4198, ECA233G1744, ECA233G2023, ECA233G2845, ECA233G3722, ECA234G0511, ECA234G0696, ECA234G1953, ECA234G3356, ECA234G4059, ECA236G2000, ECA236G3378, ECA238G0136, ECA238G2002, ECA240G2481, ECA240G4574, ECA246G1905, ECA246G2437, ECA246G3081,
ECA246G4921, ECA246G5207, ECA247G0309, ECA247G0484, ECA248G2023
